Pathway: Pyruvate metabolism - Polyodon spathula (Mississippi paddlefish)
KEGG pathway pspa00620
Organism: Polyodon spathula (Mississippi paddlefish) (Eukaryotes > Animals > Fishes > other Actinopterygii)
Projected from a reference pathway through KEGG orthologs, so not all of it need apply to this organism.
Class: Metabolism > Carbohydrate metabolism

Pyruvate oxidation, pyruvate => acetyl-CoA (module M00307, complete in this genome)
(1) Pyruvate + Thiamin diphosphate => 2-(alpha-Hydroxyethyl)thiamine diphosphate. Pyruvate + Thiamin diphosphate <=> 2-(alpha-Hydroxyethyl)thiamine diphosphate + CO2 (R00014, EC 1.2.4.1). Catalysed by pyruvate dehydrogenase E1 component subunit alpha: 121302735; pyruvate dehydrogenase E1 component subunit beta: 121298340, 121329097.
(2) 2-(alpha-Hydroxyethyl)thiamine diphosphate + Enzyme N6-(lipoyl)lysine <=> [Dihydrolipoyllysine-residue acetyltransferase] S-acetyldihydrolipoyllysine + Thiamin diphosphate (R03270, EC 1.2.4.1). Catalysed by pyruvate dehydrogenase E1 component subunit alpha: 121302735; pyruvate dehydrogenase E1 component subunit beta: 121298340, 121329097.
(3) [Dihydrolipoyllysine-residue acetyltransferase] S-acetyldihydrolipoyllysine <=> Acetyl-CoA + Enzyme N6-(dihydrolipoyl)lysine. Acetyl-CoA + Enzyme N6-(dihydrolipoyl)lysine <=> CoA + [Dihydrolipoyllysine-residue acetyltransferase] S-acetyldihydrolipoyllysine (R02569, EC 2.3.1.12). Catalysed by pyruvate dehydrogenase E2 component (dihydrolipoyllysine-residue acetyltransferase): dlat (121304058).
* Alternative to steps 1-3: Pyruvate => Acetyl-CoA. Pyruvate + CoA + NAD+ <=> Acetyl-CoA + CO2 + NADH + H+ (R00209, EC 1.2.1.104). Catalysed by pyruvate dehydrogenase E1 component subunit alpha: 121302735; pyruvate dehydrogenase E1 component subunit beta: 121298340, 121329097; dihydrolipoyl dehydrogenase: 121318328, 121319774; pyruvate dehydrogenase E2 component (dihydrolipoyllysine-residue acetyltransferase): dlat.
(4) Enzyme N6-(dihydrolipoyl)lysine <=> Enzyme N6-(lipoyl)lysine. Enzyme N6-(dihydrolipoyl)lysine + NAD+ <=> Enzyme N6-(lipoyl)lysine + NADH + H+ (R07618, EC 1.8.1.4). Catalysed by dihydrolipoyl dehydrogenase: 121318328, 121319774.

Further reactions
* (S)-Malate <=> Pyruvate + CO2. (S)-Malate + NADP+ <=> Pyruvate + CO2 + NADPH + H+ (R00216, EC 1.1.1.40). Catalysed by malate dehydrogenase (oxaloacetate-decarboxylating)(NADP+): 121320854, 121327805, me1 (121317376).
* Oxaloacetate <=> (S)-Malate. (S)-Malate + NAD+ <=> Oxaloacetate + NADH + H+ (R00342, EC 1.1.1.37). Catalysed by malate dehydrogenase: 121316133, 121317257; malate dehydrogenase: mdh2 (121305094).
* Phosphoenolpyruvate => Pyruvate. ATP + Pyruvate <=> ADP + Phosphoenolpyruvate (R00200, EC 2.7.1.40). Catalysed by pyruvate kinase: 121294682, 121299263, pklr (121307006).
* Acetyl phosphate => Acetate. Acetyl phosphate + H2O <=> Acetate + Orthophosphate (R00317, EC 3.6.1.7). Catalysed by acylphosphatase: 121316155, acyp1 (121330410).
* Acetyl-CoA => Acetate. Acetyl-CoA + H2O <=> CoA + Acetate (R00227, EC 3.1.2.1). Catalysed by acetyl-CoA hydrolase: 121312816.
* Acetate <=> Acetyl adenylate. ATP + Acetate <=> Diphosphate + Acetyl adenylate (R00316, EC 6.2.1.1). Catalysed by acetyl-CoA synthetase: 121298056, 121315771, 121316872, 121329986, acss2l (121313534), 121319283.
* Acetyl adenylate <=> Acetyl-CoA. Acetyl adenylate + CoA <=> AMP + Acetyl-CoA (R00236, EC 6.2.1.1). Catalysed by acetyl-CoA synthetase: 121298056, 121315771, 121316872, 121329986, acss2l, 121319283.
* Acetyl-CoA => Acetoacetyl-CoA. 2 Acetyl-CoA <=> CoA + Acetoacetyl-CoA (R00238, EC 2.3.1.9). Catalysed by acetyl-CoA C-acetyltransferase: acat2 (121316999), acat1 (121302708).
* (S)-Malate <=> Pyruvate. (S)-Malate + NAD+ <=> Pyruvate + CO2 + NADH + H+ (R00214, EC 1.1.1.38). Catalysed by malate dehydrogenase (oxaloacetate-decarboxylating): 121317816, 121304278.
* Pyruvate => Oxaloacetate. ATP + Pyruvate + HCO3- <=> ADP + Orthophosphate + Oxaloacetate (R00344, EC 6.4.1.1). Catalysed by pyruvate carboxylase: 121310097.
* Acetyl-CoA => Malonyl-CoA. ATP + Acetyl-CoA + HCO3- <=> ADP + Orthophosphate + Malonyl-CoA (R00742, EC 6.4.1.2). Catalysed by acetyl-CoA carboxylase / biotin carboxylase 2: 121307729; acetyl-CoA carboxylase / biotin carboxylase 1: 121308805, 121305083.
* Phosphoenolpyruvate => Pyruvate. Nucleoside triphosphate + Pyruvate <=> NDP + Phosphoenolpyruvate (R02320, EC 2.7.1.40). Catalysed by pyruvate kinase: 121294682, 121299263, pklr.
* Oxaloacetate <=> Phosphoenolpyruvate. GTP + Oxaloacetate <=> GDP + Phosphoenolpyruvate + CO2 (R00431, EC 4.1.1.32). Catalysed by phosphoenolpyruvate carboxykinase (GTP): 121298464, pck2 (121305155), 121319441.
* Oxaloacetate <=> Phosphoenolpyruvate. ITP + Oxaloacetate <=> IDP + Phosphoenolpyruvate + CO2 (R00726, EC 4.1.1.32). Catalysed by phosphoenolpyruvate carboxykinase (GTP): 121298464, pck2, 121319441.
* (S)-Malate <=> Fumarate. (S)-Malate <=> Fumarate + H2O (R01082, EC 4.2.1.2). Catalysed by fumarate hydratase, class II: 121315662, 121316733.
* (S)-Lactate <=> Pyruvate. (S)-Lactate + NAD+ <=> Pyruvate + NADH + H+ (R00703, EC 1.1.1.27). Catalysed by L-lactate dehydrogenase: 121294678, 121294261, 121320113, 121318006, 121329976, 121330400.
* Ethanol <=> Acetaldehyde. Ethanol + NADP+ <=> Acetaldehyde + NADPH + H+ (R00746, EC 1.1.1.2). Catalysed by alcohol dehydrogenase (NADP+): akr1a1b (121327379), akr1a1a (121328243).
* Acetaldehyde <=> Acetate. Acetaldehyde + NAD+ + H2O <=> Acetate + NADH + H+ (R00710, EC 1.2.1.3). Catalysed by aldehyde dehydrogenase (NAD+): 121297199, 121300056, 121308599; aldehyde dehydrogenase family 9 member A1: 121326944; aldehyde dehydrogenase family 7 member A1: 121315548, aldh7a1 (121302406).
* Ethanol <=> Acetaldehyde. Ethanol + NAD+ <=> Acetaldehyde + NADH + H+ (R00754, EC 1.1.1.1). Catalysed by S-(hydroxymethyl)glutathione dehydrogenase / alcohol dehydrogenase: 121295742, 121322344, 121322353, 121322365, 121322373, 121324122, 121324182, 121324231.
* (R)-S-Lactoylglutathione => (R)-Lactate. (R)-S-Lactoylglutathione + H2O <=> Glutathione + (R)-Lactate (R01736, EC 3.1.2.6). Catalysed by hydroxyacylglutathione hydrolase: 121300921, hagh (121331192).
* (R)-Lactaldehyde <=> Methylglyoxal. (R)-Lactaldehyde + NAD+ <=> Methylglyoxal + NADH + H+ (R02527, EC 1.1.1.79). Catalysed by glyoxylate/hydroxypyruvate reductase: 121319411, 121319420.
* (R)-S-Lactoylglutathione <=> Methylglyoxal. (R)-S-Lactoylglutathione <=> Glutathione + Methylglyoxal (R02530, EC 4.4.1.5). Catalysed by lactoylglutathione lyase: glo1 (121316194).

Compounds on the reference map, across all species
Pyruvate; Acetyl-CoA; Acetate; Oxaloacetate; Succinate; Formate; Thiamin diphosphate; Phosphoenolpyruvate; Malonyl-CoA; Acetaldehyde; Fumarate; (S)-Malate; (S)-Lactate; Acetyl phosphate; (R)-Lactate; Acetoacetyl-CoA; (S)-Lactaldehyde; Ethanol; Methylglyoxal; (R)-Lactaldehyde; (R)-2-Hydroxybutane-1,2,4-tricarboxylate; (R)-2-Ethylmalate; alpha-Isopropylmalate; Acetylenedicarboxylate; (R)-S-Lactoylglutathione; 2-Hydroxyethylenedicarboxylate; 2-(alpha-Hydroxyethyl)thiamine diphosphate; Acetyl adenylate; 2-Propylmalate; Enzyme N6-(lipoyl)lysine; Enzyme N6-(dihydrolipoyl)lysine; [Dihydrolipoyllysine-residue acetyltransferase] S-acetyldihydrolipoyllysine

Modules complete in this genome
* Pyruvate oxidation, pyruvate => acetyl-CoA (M00307)

Related pathways
* Glycolysis / Gluconeogenesis; Citrate cycle (TCA cycle); Fatty acid biosynthesis; Alanine, aspartate and glutamate metabolism; Glycine, serine and threonine metabolism; Valine, leucine and isoleucine biosynthesis; Lysine biosynthesis; Glyoxylate and dicarboxylate metabolism; Propanoate metabolism; Butanoate metabolism; Nicotinate and nicotinamide metabolism
